A KEGG organism pathway
Organism: Sphingomonas donggukensis (Prokaryotes > Bacteria > Alphaproteobacteria > Sphingomonas)
Projected from a reference pathway through KEGG orthologs, so not all of it need apply to this organism.

## Genes
  M9980_02290: CoA transferase [K01796; EC 5.1.99.4]
  M9980_02170: long-chain fatty acid--CoA ligase [K01897; EC 6.2.1.3]
  M9980_07950: AMP-dependent synthetase/ligase [K01897; EC 6.2.1.3]
  nudC (M9980_10560): NAD(+) diphosphatase [K03426; EC 3.6.1.22]
  M9980_05070: NADP-dependent isocitrate dehydrogenase [K00031; EC 1.1.1.42]
  M9980_12445: catalase [K03781; EC 1.11.1.6]
  M9980_09630: superoxide dismutase family protein [K04565; EC 1.15.1.1]
  M9980_05895: superoxide dismutase [K04564; EC 1.15.1.1]

The pathway described above: Peroxisome - Sphingomonas donggukensis
KEGG pathway sdon04146
Class: Cellular Processes > Transport and catabolism
